Protein modification > phosphorylation > protein tyrosine phosphatase (PTP) superfamily
Magnolia biondii, MapMan bin assignment (PLAZA 5.0)

Identifier: 18.4.24
Parent bin: Protein modification > phosphorylation
Child terms with annotated genes: Protein modification > phosphorylation > protein tyrosine phosphatase (PTP) superfamily > PTP phosphatase (SSU72) (2); Protein modification > phosphorylation > protein tyrosine phosphatase (PTP) superfamily > atypical PTP phosphatase (PFA-DSP) (1)

Protein modification > phosphorylation > protein tyrosine phosphatase (PTP) superfamily > PTP phosphatase (SSU72) (2):
MBI17_g10951_MAGBIO MBI17_g45323_MAGBIO

Protein modification > phosphorylation > protein tyrosine phosphatase (PTP) superfamily > atypical PTP phosphatase (PFA-DSP) (1):
MBI07_g06135_MAGBIO
